Variovorax sp. NFACC27
======================

Carbohydrate-active enzymes of this genome, by CAZy family (locus or protein name [GenBank protein]).
Taxonomy ID: 1566274
Lineage: cellular organisms; Bacteria; Pseudomonadati; Pseudomonadota; Betaproteobacteria; Burkholderiales; Comamonadaceae; Variovorax; unclassified Variovorax
Glycoside Hydrolases (GH) in 47 proteins; GlycosylTransferases (GT) in 50 proteins; Carbohydrate Esterases (CE) in 4 proteins; Carbohydrate-Binding Modules (CBM) in 15 proteins

GH3
  ABL840_00120 [XPG73794.1]
  ABL840_11040 [XPG75886.1]
  ABL840_10150 (NagZ) [XPG75717.1]
  ABL840_23855 [XPG70885.1]
GH8
  ABL840_02860 (BcsZ) [XPG74321.1]
GH13
  ABL840_03275 [XPG74402.1]
  ABL840_11065 [XPG75891.1]
  ABL840_24275 (TreS) [XPG70965.1]
GH15
  ABL840_11050 [XPG75888.1]
  ABL840_04470 [XPG74625.1]
  ABL840_30615 [XPG72183.1]
  ABL840_06935 [XPG75092.1]
GH16
  ABL840_17920 [XPG77182.1]
GH23
  ABL840_31755 [XPG72400.1]
  ABL840_05075 [XPG74741.1]
  ABL840_23540 [XPG70823.1]
  ABL840_06970 [XPG75099.1]
  ABL840_26045 [XPG71306.1]
GH23+CBM50+CBM50
  ABL840_16070 [XPG76837.1]
GH24
  ABL840_09255 [XPG75543.1]
  ABL840_05095 [XPG74745.1]
  ABL840_38715 [XPG73723.1]
  ABL840_26635 [XPG71418.1]
GH25
  ABL840_19575 [XPG70086.1]
GH73
  ABL840_30895 (FlgJ) [XPG72236.1]
  ABL840_09195 [XPG75531.1]
GH77+GH13
  ABL840_24255 [XPG70961.1]
GH92
  ABL840_17080 [XPG77028.1]
GH92+CBM32
  ABL840_04115 [XPG74564.1]
  ABL840_17085 [XPG77029.1]
GH102
  ABL840_37950 [XPG73574.1]
  ABL840_03945 [XPG74530.1]
GH103
  ABL840_25765 (MltB) [XPG71250.1]
GH144
  ABL840_11045 [XPG75887.1]
GH176
  ABL840_21005 [XPG70349.1]
GH186
  ABL840_24945 [XPG71092.1]
GHnc
  ABL840_01865 [XPG74125.1]
  ABL840_24295 [XPG70968.1]
GHnc+GH13
  ABL840_24280 (fragment) [XPG77626.1]
GT1
  ABL840_00520 [XPG73874.1]
  ABL840_37455 [XPG73478.1]
GT2
  ABL840_02870 (BcsA) [XPG74323.1]
  ABL840_05655 [XPG74849.1]
  ABL840_05195 [XPG74765.1]
  ABL840_05715 [XPG74861.1]
  ABL840_05720 [XPG74862.1]
  ABL840_24480 [XPG71001.1]
  ABL840_20790 [XPG77597.1]
  ABL840_19285 [XPG77447.1]
  ABL840_08515 [XPG75395.1]
  ABL840_13065 [XPG76276.1]
  ABL840_09275 [XPG75546.1]
  ABL840_01290 [XPG74017.1]
  ABL840_05505 (PgaC) [XPG74819.1]
  ABL840_06780 (MdoH) [XPG75062.1]
  ABL840_16950 [XPG77005.1]
  ABL840_08530 [XPG75398.1]
GT2+GT2
  ABL840_05710 [XPG74860.1]
GT2+GT4
  ABL840_05675 [XPG74853.1]
GT4
  ABL840_04130 [XPG74567.1]
  ABL840_21010 (fragment) [XPG70350.1]
  ABL840_01870 [XPG74126.1]
  ABL840_18330 [XPG77264.1]
  ABL840_18350 [XPG77268.1]
GT5
  ABL840_03255 (GlgA) [XPG74398.1]
GT17
  ABL840_08725 [XPG75437.1]
GT19
  ABL840_22545 (LpxB) [XPG70641.1]
GT20
  ABL840_06930 (OtsA) [XPG75091.1]
GT25
  ABL840_20325 (fragment) [XPG70227.1]
GT28
  ABL840_06540 (MurG) [XPG75015.1]
  ABL840_36440 [XPG73286.1]
GT30
  ABL840_12040 [XPG76078.1]
GT35
  ABL840_03250 [XPG74397.1]
GT41
  ABL840_08175 [XPG75332.1]
GT51
  ABL840_06620 (MtgA) [XPG75030.1]
  ABL840_09760 (PbpC) [XPG75642.1]
  ABL840_38750 (PbpC) [XPG73730.1]
  ABL840_07925 [XPG75284.1]
  ABL840_00095 [XPG73789.1]
  ABL840_00125 [XPG73795.1]
GT104
  ABL840_27070 (EarP) [XPG71502.1]
GT119
  ABL840_06655 (RodA) [XPG75037.1]
  ABL840_06535 (FtsW) [XPG75014.1]
GTnc
  ABL840_36315 [XPG73261.1]
  ABL840_10170 [XPG75721.1]
GTnc+GT2+GT4
  ABL840_05690 [XPG74856.1]
CE4
  ABL840_29445 (PuuE) [XPG71952.1]
  ABL840_22205 [XPG70577.1]
CE4+GH153
  ABL840_05510 (PgaB) [XPG74820.1]
CE11
  ABL840_06570 (LpxC) [XPG75021.1]
CBM13
  ABL840_02725 [XPG74294.1]
CBM32
  ABL840_26700 [XPG71431.1]
CBM48+GH13
  ABL840_24265 (GlgX) [XPG70963.1]
  ABL840_24285 (GlgB) [XPG70966.1]
  ABL840_03270 (GlgB) [XPG74401.1]
  ABL840_24260 (TreZ) [XPG70962.1]
  ABL840_03265 (GlgX) [XPG74400.1]
CBM50
  ABL840_35390 [XPG73089.1]
  ABL840_37755 [XPG73535.1]
  ABL840_36075 (LysM) [XPG73215.1]
  ABL840_18410 [XPG77280.1]
  ABL840_26580 [XPG71407.1]